One subsystem of 2817478.3 (emmamglass/ProbioticsAndWomensHealth), a genome-scale metabolic model of Bacillus hominis: 17 reactions and 23 genes.
The model file names no subsystems; reactions are grouped by the subsystem or pathway that their identifiers have in BiGG, VMH, KEGG or MetaCyc, so a group may be only a fragment of its pathway.
The model names genes by KEGG entries, such as bwe:BcerKBAB4_0064. These are probably homologs, not this organism's own genes.

1. Aminodeoxychorismate Synthase, EC 2.6.1.85
   Chorismate + L-Glutamine <-> ADC + L-Glutamate  (cytosol)
   Genes: bwe:BcerKBAB4_0064 or rha:RHA1_ro06665 or bwe:BcerKBAB4_0065

2. 7,8-dihydrofolate synthetase, EC 6.3.2.12, 6.3.2.17
   L-Glutamate + Dihydropteroate + ATP -> Phosphate + Dihydrofolate + ADP + H+  (cytosol)
   Genes: btt:HD73_4764

3. Aminodeoxychorismate Lyase, EC 4.1.3.38
   ADC -> Pyruvate + H+ + ABEE  (cytosol)
   Genes: bmyo:BG05_434

4. (2-amino-4-hydroxy-7,8-dihydropteridin-6-yl)methyl-diphosphate:4-aminobenzoate 2-amino-4-hydroxydihydropteridine-6-methenyltransferase, EC 2.5.1.15
   ABEE + 2-Amino-4-hydroxy-6-hydroxymethyl-7-8-dihydropteridinediphosphate -> PPi + Dihydropteroate  (cytosol)
   Genes: bwe:BcerKBAB4_0067

5. 2-Amino-4-hydroxy-6-hydroxymethyl-7,8-dihydropteridine:4-, EC 2.5.1.15
   6-hydroxymethyl dihydropterin + ABEE <-> H2O + Dihydropteroate  (cytosol)
   Genes: bwe:BcerKBAB4_0067

6. Gtp 8,9-Hydrolase, EC 3.5.4.16
   H2O + GTP -> Formamidopyrimidine nucleoside triphosphate + H+  (cytosol)
   Genes: fva:FV113G1_34140 or mck:AXW82_00440 or fgo:C4N16_02485 or ban:BA_1532

7. Formamidopyrimidine Nucleoside Triphosphate Amidohydrolase, EC 3.5.4.16
   H2O + Formamidopyrimidine nucleoside triphosphate <-> 2,5-Diaminopyrimidine nucleoside triphosphate + Formate + H+  (cytosol)
   Genes: fva:FV113G1_34140 or mck:AXW82_00440 or fgo:C4N16_02485 or ban:BA_1532

8. 2,5-Diaminopyrimidine Nucleoside Triphosphate Mutase, EC 3.5.4.16
   2,5-Diaminopyrimidine nucleoside triphosphate <-> 2,5-Diamino-6-(5'-triphosphoryl-3',4'-trihydroxy-2'-oxopentyl)- amino-4-oxopyrimidine  (cytosol)
   Genes: fva:FV113G1_34140 or mck:AXW82_00440 or fgo:C4N16_02485 or ban:BA_1532

9. 2-Amino-4-Hydroxy-6-(Erythro-1,2,3-Trihydroxypropyl) Dihydropteridine Triphosphate Hydrolase, EC 3.5.4.16
   2,5-Diamino-6-(5'-triphosphoryl-3',4'-trihydroxy-2'-oxopentyl)- amino-4-oxopyrimidine -> 7,8-Dihydroneopterin 3'-triphosphate + H2O  (cytosol)
   Genes: fva:FV113G1_34140 or mck:AXW82_00440 or fgo:C4N16_02485 or ban:BA_1532

10. 2-Amino-4-Hydroxy-6-(Erythro-1,2,3-Trihydroxypropyl) Dihydropteridine Triphosphate Phosphohydrolase (Alkaline Optimum), EC 3.1.3.1
   3 H2O + 7,8-Dihydroneopterin 3'-triphosphate -> 3 Phosphate + 2 H+ + Dihydroneopterin  (cytosol)
   Genes: bwe:BcerKBAB4_4194 or bww:bwei_1605 or llm:llmg_1854

11. Dihydroneopterin Aldolase, EC 4.1.2.25
   Dihydroneopterin <-> Glycolaldehyde + 6-hydroxymethyl dihydropterin  (cytosol)
   Genes: ban:BA_0072

12. 2-amino-4-hydroxy-6-hydroxymethyldihydropteridine diphosphokinase, EC 2.7.6.3
   ATP + 6-hydroxymethyl dihydropterin <-> AMP + 2 H+ + 2-Amino-4-hydroxy-6-hydroxymethyl-7-8-dihydropteridinediphosphate  (cytosol)
   Genes: bmyo:BG05_431 or glj:GKIL_3835

13. 2-Amino-4-Hydroxy-6-(Erythro-1,2,3-Trihydroxypropyl) Dihydropteridine Triphosphate Lyase, EC 4.2.3.12
   7,8-Dihydroneopterin 3'-triphosphate <-> 6-Pyruvoyltetrahydropterin + Triphosphate  (cytosol)
   Genes: bwe:BcerKBAB4_1257

14. 7,8-Dihydroneopterin 3'-Triphosphate Acetaldehyde-Lyase (6-Carboxy-5,6,7,8-Tetrahydropterin And Triphosphate-Forming), EC 4.1.2.50
   H2O + 7,8-Dihydroneopterin 3'-triphosphate <-> 2-amino-4-oxo-3,4,5,6,7,8-hexahydropteridine-6-carboxylate + H+ + Acetaldehyde + Triphosphate  (cytosol)
   Genes: bwe:BcerKBAB4_1257

15. Dihydroneopterin triphosphate pyrophosphatase, EC 3.6.1.-, 3.6.1.67
   H2O + 7,8-Dihydroneopterin 3'-triphosphate -> Dihydroneopterin phosphate + PPi + H+  (cytosol)
   Genes: pvl:AOB99_07580

16. 7-carboxy-7-carbaguanine:ammonia ligase (ADP-forming), EC 6.3.4.20
   2-amino-4-oxo-4,7-dihydro-3H-pyrrolo[2,3-d]pyrimidine-5-carboxylate + ATP + NH3 -> 7-Cyano-7-deazaguanine + H2O + ADP + Phosphate + H+  (cytosol)
   Genes: bca:BCE_1458

17. Molybdenum Cofactor Biosynthesis Protein 1, EC 4.1.99.18
   H2O + GTP -> 8-amino-2,12,12-trihydroxy-4,4a,5a,6,9,10,11,11a,12,12a-decahydro-[1,3,2]dioxaphosphinino[4',5':5,6]pyrano[3,2-g]pteridine 2-oxide + PPi + H+  (cytosol)
   Genes: bww:bwei_3321 or bww:bwei_2900 or bww:bwei_0164 or vpr:Vpar_1285

Genes: btt:HD73_4764, bwe:BcerKBAB4_0064, rha:RHA1_ro06665, bwe:BcerKBAB4_0065, fva:FV113G1_34140, mck:AXW82_00440, fgo:C4N16_02485, ban:BA_1532, bca:BCE_1458, bwe:BcerKBAB4_0067, bmyo:BG05_431, glj:GKIL_3835, ban:BA_0072, bwe:BcerKBAB4_4194, bww:bwei_1605, llm:llmg_1854, bwe:BcerKBAB4_1257, bww:bwei_3321, bww:bwei_2900, bww:bwei_0164, vpr:Vpar_1285, pvl:AOB99_07580, bmyo:BG05_434

Subsystem: Folate biosynthesis